Pathway: Alanine, aspartate and glutamate metabolism - Thioalkalivibrio sulfidiphilus
KEGG pathway tgr00250
Organism: Thioalkalivibrio sulfidiphilus (Prokaryotes > Bacteria > other Gammaproteobacteria > Thioalkalivibrio)
Derived from the reference map by orthology, which does not show that the pathway is active here.
Class: Metabolism > Amino acid metabolism

Reactions:
  Succinate semialdehyde => Succinate. Succinate semialdehyde + NAD+ + H2O <=> Succinate + NADH + H+ (R00713, EC 1.2.1.16). Catalysed by succinate-semialdehyde dehydrogenase / glutarate-semialdehyde dehydrogenase: Tgr7_0333.
  Succinate semialdehyde => Succinate. Succinate semialdehyde + NADP+ + H2O <=> Succinate + NADPH + H+ (R00714, EC 1.2.1.16, 1.2.1.79). Catalysed by succinate-semialdehyde dehydrogenase / glutarate-semialdehyde dehydrogenase: Tgr7_0333.
  L-Glutamate <=> Ammonia + 2-Oxoglutarate. L-Glutamate + NAD+ + H2O <=> 2-Oxoglutarate + Ammonia + NADH + H+ (R00243, EC 1.4.1.3). Catalysed by glutamate dehydrogenase (NAD(P)+): Tgr7_1853.
  L-Glutamate <=> Ammonia + 2-Oxoglutarate. L-Glutamate + NADP+ + H2O <=> 2-Oxoglutarate + Ammonia + NADPH + H+ (R00248, EC 1.4.1.13, 1.4.1.3). Catalysed by glutamate dehydrogenase (NAD(P)+): Tgr7_1853; glutamate synthase (NADPH) large chain: Tgr7_3033; glutamate synthase (NADPH) small chain: Tgr7_3019.
  L-Glutamine + 2-Oxoglutarate => L-Glutamate. 2 L-Glutamate + NADP+ <=> L-Glutamine + 2-Oxoglutarate + NADPH + H+ (R00114, EC 1.4.1.13). Catalysed by glutamate synthase (NADPH) large chain: Tgr7_3033; glutamate synthase (NADPH) small chain: Tgr7_3019.
  L-Glutamate => L-Glutamine. ATP + L-Glutamate + Ammonia <=> ADP + Orthophosphate + L-Glutamine (R00253, EC 6.3.1.2). Catalysed by glutamine synthetase: Tgr7_1698, Tgr7_3085, Tgr7_3259.
  L-Glutamine => Ammonia + L-Glutamate. L-Glutamine + H2O <=> L-Glutamate + Ammonia (R00256, EC 6.3.5.5). Catalysed by carbamoyl-phosphate synthase large subunit: Tgr7_0977; carbamoyl-phosphate synthase small subunit: Tgr7_0975.
  L-Glutamine => Carbamoyl phosphate. 2 ATP + L-Glutamine + HCO3- + H2O <=> 2 ADP + Orthophosphate + L-Glutamate + Carbamoyl phosphate (R00575, EC 6.3.5.5). Catalysed by carbamoyl-phosphate synthase large subunit: Tgr7_0977; carbamoyl-phosphate synthase small subunit: Tgr7_0975.
  L-Glutamine => D-Glucosamine 6-phosphate. L-Glutamine + D-Fructose 6-phosphate <=> L-Glutamate + D-Glucosamine 6-phosphate (R00768, EC 2.6.1.16). Catalysed by glutamine---fructose-6-phosphate transaminase (isomerizing): Tgr7_3302.
  L-Glutamine => 5-Phosphoribosylamine. 5-Phosphoribosylamine + Diphosphate + L-Glutamate <=> L-Glutamine + 5-Phospho-alpha-D-ribose 1-diphosphate + H2O (R01072, EC 2.4.2.14). Catalysed by amidophosphoribosyltransferase: Tgr7_1259.
  Pyruvate => L-Alanine. L-Alanine + NAD+ + H2O <=> Pyruvate + Ammonia + NADH + H+ (R00396, EC 1.4.1.1). Catalysed by alanine dehydrogenase: Tgr7_2005.
  L-Alanine => Pyruvate. L-Alanine + Glyoxylate <=> Pyruvate + Glycine (R00369, EC 2.6.1.44). Catalysed by alanine-glyoxylate transaminase / serine-glyoxylate transaminase / serine-pyruvate transaminase: Tgr7_1551.
  L-Aspartate <=> Oxaloacetate. L-Aspartate + 2-Oxoglutarate <=> Oxaloacetate + L-Glutamate (R00355, EC 2.6.1.1). Catalysed by aspartate aminotransferase: Tgr7_1760.
  L-Aspartate => Oxaloacetate. L-Aspartate + H2O + Oxygen <=> Oxaloacetate + Ammonia + Hydrogen peroxide (R00357, EC 1.4.3.16). Catalysed by L-aspartate oxidase: Tgr7_1082.
  L-Asparagine => L-Aspartate. L-Asparagine + H2O <=> L-Aspartate + Ammonia (R00485, EC 3.5.1.1). Catalysed by L-asparaginase / beta-aspartyl-peptidase: Tgr7_0555.
  L-Aspartate <=> L-Asparagine. ATP + L-Aspartate + L-Glutamine + H2O <=> AMP + Diphosphate + L-Asparagine + L-Glutamate (R00578, EC 6.3.5.4). Catalysed by asparagine synthase (glutamine-hydrolysing): Tgr7_0185, Tgr7_2360, Tgr7_2387, Tgr7_2461.
  L-Aspartate => N6-(1,2-Dicarboxyethyl)-AMP. GTP + IMP + L-Aspartate <=> GDP + Orthophosphate + N6-(1,2-Dicarboxyethyl)-AMP (R01135, EC 6.3.4.4). Catalysed by adenylosuccinate synthase: Tgr7_0903.
  N6-(1,2-Dicarboxyethyl)-AMP => Fumarate. N6-(1,2-Dicarboxyethyl)-AMP <=> Fumarate + AMP (R01083, EC 4.3.2.2). Catalysed by adenylosuccinate lyase: Tgr7_1849.
  L-Aspartate => N-Carbamoyl-L-aspartate. Carbamoyl phosphate + L-Aspartate <=> Orthophosphate + N-Carbamoyl-L-aspartate (R01397, EC 2.1.3.2). Catalysed by aspartate carbamoyltransferase catalytic subunit: Tgr7_0184, Tgr7_2913.
  L-Aspartate => N-(L-Arginino)succinate. ATP + L-Citrulline + L-Aspartate <=> AMP + Diphosphate + N-(L-Arginino)succinate (R01954, EC 6.3.4.5). Catalysed by argininosuccinate synthase: Tgr7_2452.
  N-(L-Arginino)succinate => Fumarate. N-(L-Arginino)succinate <=> Fumarate + L-Arginine (R01086, EC 4.3.2.1). Catalysed by argininosuccinate lyase: Tgr7_0033.
